DNA replication in Rickettsia akari str. Hartford

Class: Genetic information processing. Proteins placed by automatic annotation (unreviewed entries).

Member: ribonucleoside-diphosphate reductase (EC 1.17.4.1). Genes: A1C_03480 (A8GNK5), nrdF (A1C_03485, A8GNK6)
  a 2'-deoxyribonucleoside 5'-diphosphate + [thioredoxin]-disulfide + H2O = a ribonucleoside 5'-diphosphate + [thioredoxin]-dithiol [RHEA:23252]
